# Aminoacyl-tRNA biosynthesis - Streptococcus macedonicus
KEGG pathway smn00970
Organism: Streptococcus macedonicus (Prokaryotes > Bacteria > Bacilli > Streptococcus)
Derived from the reference map by orthology, which does not show that the pathway is active here.
Class: Genetic Information Processing > Translation

Reactions:
  L-Tyrosine => L-Tyrosyl-tRNA(Tyr). ATP + L-Tyrosine + tRNA(Tyr) <=> AMP + Diphosphate + L-Tyrosyl-tRNA(Tyr) (R02918, EC 6.1.1.1). Catalysed by tyrosyl-tRNA synthetase: tyrS (SMA_0087).
  L-Alanine => L-Alanyl-tRNA. ATP + L-Alanine + tRNA(Ala) <=> AMP + Diphosphate + L-Alanyl-tRNA (R03038, EC 6.1.1.7). Catalysed by alanyl-tRNA synthetase: alaS (SMA_0635).
  L-Arginine => L-Arginyl-tRNA(Arg). ATP + L-Arginine + tRNA(Arg) <=> AMP + Diphosphate + L-Arginyl-tRNA(Arg) (R03646, EC 6.1.1.19). Catalysed by arginyl-tRNA synthetase: argS (SMA_2125).
  L-Asparagine => L-Asparaginyl-tRNA(Asn). ATP + L-Asparagine + tRNA(Asn) <=> AMP + Diphosphate + L-Asparaginyl-tRNA(Asn) (R03648, EC 6.1.1.22). Catalysed by asparaginyl-tRNA synthetase: asnS (SMA_1492).
  L-Asparaginyl-tRNA(Asn) => L-Aspartyl-tRNA(Asn). L-Asparaginyl-tRNA(Asn) + L-Glutamate + Orthophosphate + ADP <=> L-Aspartyl-tRNA(Asn) + L-Glutamine + ATP + H2O (R04212, EC 6.3.5.6). Catalysed by aspartyl-tRNA(Asn)/glutamyl-tRNA(Gln) amidotransferase subunit A: gatA (SMA_1781); aspartyl-tRNA(Asn)/glutamyl-tRNA(Gln) amidotransferase subunit B: gatB (SMA_1780); aspartyl-tRNA(Asn)/glutamyl-tRNA(Gln) amidotransferase subunit C: gatC (SMA_1782).
  L-Cysteine => L-Cysteinyl-tRNA(Cys). ATP + L-Cysteine + tRNA(Cys) <=> AMP + Diphosphate + L-Cysteinyl-tRNA(Cys) (R03650, EC 6.1.1.16). Catalysed by cysteinyl-tRNA synthetase: cysS (SMA_0249).
  L-Glutamate => L-Glutamyl-tRNA(Gln). ATP + L-Glutamate + tRNA(Gln) <=> AMP + Diphosphate + L-Glutamyl-tRNA(Gln) (R03651, EC 6.1.1.24). Catalysed by nondiscriminating glutamyl-tRNA synthetase: gltX (SMA_2040).
  Glutaminyl-tRNA => L-Glutamyl-tRNA(Gln). Glutaminyl-tRNA + L-Glutamate + Orthophosphate + ADP <=> L-Glutamyl-tRNA(Gln) + L-Glutamine + ATP + H2O (R03905, EC 6.3.5.7). Catalysed by aspartyl-tRNA(Asn)/glutamyl-tRNA(Gln) amidotransferase subunit A: gatA; aspartyl-tRNA(Asn)/glutamyl-tRNA(Gln) amidotransferase subunit B: gatB; aspartyl-tRNA(Asn)/glutamyl-tRNA(Gln) amidotransferase subunit C: gatC.
  Glycine => Glycyl-tRNA(Gly). ATP + Glycine + tRNA(Gly) <=> AMP + Diphosphate + Glycyl-tRNA(Gly) (R03654, EC 6.1.1.14). Catalysed by glycyl-tRNA synthetase alpha chain: glyQ (SMA_0416); glycyl-tRNA synthetase beta chain: glyS (SMA_0417).
  L-Histidine => L-Histidyl-tRNA(His). ATP + L-Histidine + tRNA(His) <=> AMP + Diphosphate + L-Histidyl-tRNA(His) (R03655, EC 6.1.1.21). Catalysed by histidyl-tRNA synthetase: hisS (SMA_2131).
  L-Isoleucine => L-Isoleucyl-tRNA(Ile). ATP + L-Isoleucine + tRNA(Ile) <=> AMP + Diphosphate + L-Isoleucyl-tRNA(Ile) (R03656, EC 6.1.1.5). Catalysed by isoleucyl-tRNA synthetase: ileS (SMA_0568).
  L-Leucine => L-Leucyl-tRNA. ATP + L-Leucine + tRNA(Leu) <=> AMP + Diphosphate + L-Leucyl-tRNA (R03657, EC 6.1.1.4). Catalysed by leucyl-tRNA synthetase: leuS (SMA_0152).
  L-Lysine => L-Lysyl-tRNA. ATP + L-Lysine + tRNA(Lys) <=> AMP + Diphosphate + L-Lysyl-tRNA (R03658, EC 6.1.1.6). Catalysed by lysyl-tRNA synthetase, class II: lysS (SMA_1534).
  L-Methionine => L-Methionyl-tRNA. ATP + L-Methionine + tRNA(Met) <=> AMP + Diphosphate + L-Methionyl-tRNA (R03659, EC 6.1.1.10). Catalysed by methionyl-tRNA synthetase: metG (SMA_1640).
  L-Phenylalanine => L-Phenylalanyl-tRNA(Phe). ATP + L-Phenylalanine + tRNA(Phe) <=> AMP + Diphosphate + L-Phenylalanyl-tRNA(Phe) (R03660, EC 6.1.1.20). Catalysed by phenylalanyl-tRNA synthetase alpha chain: pheS (SMA_0734); phenylalanyl-tRNA synthetase beta chain: pheT (SMA_0736).
  L-Proline => L-Prolyl-tRNA(Pro). ATP + L-Proline + tRNA(Pro) <=> AMP + Diphosphate + L-Prolyl-tRNA(Pro) (R03661, EC 6.1.1.15). Catalysed by prolyl-tRNA synthetase: proS (SMA_0231).
  L-Serine => L-Seryl-tRNA(Ser). ATP + L-Serine + tRNA(Ser) <=> AMP + Diphosphate + L-Seryl-tRNA(Ser) (R03662, EC 6.1.1.11). Catalysed by seryl-tRNA synthetase: serS (SMA_0374).
  L-Threonine => L-Threonyl-tRNA(Thr). ATP + L-Threonine + tRNA(Thr) <=> AMP + Diphosphate + L-Threonyl-tRNA(Thr) (R03663, EC 6.1.1.3). Catalysed by threonyl-tRNA synthetase: thrS (SMA_1585).
  L-Tryptophan => L-Tryptophanyl-tRNA(Trp). ATP + L-Tryptophan + tRNA(Trp) <=> AMP + Diphosphate + L-Tryptophanyl-tRNA(Trp) (R03664, EC 6.1.1.2). Catalysed by tryptophanyl-tRNA synthetase: trpS (SMA_2184).
  L-Valine => L-Valyl-tRNA(Val). ATP + L-Valine + tRNA(Val) <=> AMP + Diphosphate + L-Valyl-tRNA(Val) (R03665, EC 6.1.1.9). Catalysed by valyl-tRNA synthetase: valS (SMA_0504).
  L-Aspartate => L-Aspartyl-tRNA(Asp). tRNA(Asp) + L-Aspartate + ATP <=> L-Aspartyl-tRNA(Asp) + Diphosphate + AMP (R05577, EC 6.1.1.12). Catalysed by aspartyl-tRNA synthetase: aspS (SMA_2130).
  L-Glutamate => L-Glutamyl-tRNA(Glu). tRNA(Glu) + L-Glutamate + ATP <=> L-Glutamyl-tRNA(Glu) + Diphosphate + AMP (R05578, EC 6.1.1.24). Catalysed by nondiscriminating glutamyl-tRNA synthetase: gltX.
  L-Serine => L-Seryl-tRNA(Sec). ATP + L-Serine + tRNA(Sec) <=> AMP + Diphosphate + L-Seryl-tRNA(Sec) (R08218, EC 6.1.1.11). Catalysed by seryl-tRNA synthetase: serS.

Other genes on the map:
  SMA_tRNA_01: tRNA-Ala [K14218]
  SMA_tRNA_19: tRNA-Ala [K14218]
  SMA_tRNA_29: tRNA-Ala [K14218]
  SMA_tRNA_43: tRNA-Ala [K14218]
  SMA_tRNA_47: tRNA-Ala [K14218]
  SMA_tRNA_50: tRNA-Ala [K14218]
  SMA_tRNA_09: tRNA-Arg [K14219]
  SMA_tRNA_27: tRNA-Arg [K14219]
  SMA_tRNA_61: tRNA-Arg [K14219]
  SMA_tRNA_64: tRNA-Arg [K14219]
  SMA_tRNA_70: tRNA-Arg [K14219]
  SMA_tRNA_44: tRNA-Asn [K14220]
  SMA_tRNA_48: tRNA-Asn [K14220]
  SMA_tRNA_68: tRNA-Asn [K14220]
  SMA_tRNA_03: tRNA-Asp [K14221]
  SMA_tRNA_21: tRNA-Asp [K14221]
  SMA_tRNA_52: tRNA-Asp [K14221]
  SMA_tRNA_67: tRNA-Cys [K14222]
  SMA_tRNA_40: tRNA-Gln [K14223]
  SMA_tRNA_60: tRNA-Gln [K14223]
  SMA_tRNA_63: tRNA-Gln [K14223]
  SMA_tRNA_33: tRNA-Glu [K14224]
  SMA_tRNA_57: tRNA-Glu [K14224]
  SMA_tRNA_62: tRNA-Glu [K14224]
  SMA_tRNA_69: tRNA-Glu [K14224]
  SMA_tRNA_07: tRNA-Gly [K14225]
  SMA_tRNA_16: tRNA-Gly [K14225]
  SMA_tRNA_25: tRNA-Gly [K14225]
  SMA_tRNA_31: tRNA-Gly [K14225]
  SMA_tRNA_39: tRNA-His [K14226]
  SMA_tRNA_17: tRNA-Ile [K14227]
  SMA_tRNA_32: tRNA-Ile [K14227]
  SMA_tRNA_56: tRNA-Ile [K14227]
  SMA_tRNA_05: tRNA-Leu [K14228]
  SMA_tRNA_08: tRNA-Leu [K14228]
  SMA_tRNA_23: tRNA-Leu [K14228]
  SMA_tRNA_26: tRNA-Leu [K14228]
  SMA_tRNA_41: tRNA-Leu [K14228]
  SMA_tRNA_45: tRNA-Leu [K14228]
  SMA_tRNA_54: tRNA-Leu [K14228]
  SMA_tRNA_65: tRNA-Leu [K14228]
  SMA_tRNA_04: tRNA-Lys [K14229]
  SMA_tRNA_22: tRNA-Lys [K14229]
  SMA_tRNA_42: tRNA-Lys [K14229]
  SMA_tRNA_53: tRNA-Lys [K14229]
  SMA_tRNA_11: tRNA-Met [K14230]
  SMA_tRNA_12: tRNA-Met [K14230]
  SMA_tRNA_14: tRNA-Met [K14230]
  SMA_tRNA_35: tRNA-Met [K14230]
  SMA_tRNA_15: tRNA-Phe [K14231]
  SMA_tRNA_36: tRNA-Phe [K14231]
  SMA_tRNA_10: tRNA-Pro [K14232]
  SMA_tRNA_28: tRNA-Pro [K14232]
  SMA_tRNA_13: tRNA-Pseudo-TGA [K14233]
  SMA_tRNA_18: tRNA-Pseudo-GCT [K14233]
  SMA_tRNA_34: tRNA-Pseudo-TGA [K14233]
  SMA_tRNA_49: tRNA-Ser [K14233]
  SMA_tRNA_66: tRNA-Ser [K14233]
  SMA_tRNA_06: tRNA-Thr [K14234]
  SMA_tRNA_24: tRNA-Thr [K14234]
  SMA_tRNA_46: tRNA-Thr [K14234]
  SMA_tRNA_55: tRNA-Thr [K14234]
  SMA_tRNA_58: tRNA-Thr [K14234]
  SMA_tRNA_38: tRNA-Trp [K14235]
  SMA_tRNA_37: tRNA-Tyr [K14236]
  SMA_tRNA_59: tRNA-Tyr [K14236]
  SMA_tRNA_02: tRNA-Val [K14237]
  SMA_tRNA_20: tRNA-Val [K14237]
  SMA_tRNA_30: tRNA-Val [K14237]
  SMA_tRNA_51: tRNA-Val [K14237]
